CDP-diacylglycerol biosynthesis in Absidia repens

Class: Phospholipid metabolism. Proteins placed by automatic annotation (unreviewed entries).

Sub-pathway: CDP-diacylglycerol from sn-glycerol 3-phosphate
Step 3 of 3: phosphatidate cytidylyltransferase (EC 2.7.7.41). Genes: BCR42DRAFT_423922 (A0A1X2I4E8), BCR42DRAFT_486967 (A0A1X2IZI0), BCR42DRAFT_399259 (A0A1X2IZM2), BCR42DRAFT_315175 (A0A1X2IZP8)
  a 1,2-diacyl-sn-glycero-3-phosphate + CTP + H(+) = a CDP-1,2-diacyl-sn-glycerol + diphosphate [RHEA:16229]

Not placed at a step:
Other members. Genes: BCR42DRAFT_318031 (A0A1X2IWJ1)
